Organism: Actinomyces glycerinitolerans. Proteins placed by automatic annotation (unreviewed entries).

Sub-pathway: (4-hydroxyphenyl)pyruvate from prephenate (NAD(+) route)
Step 1 of 1: prephenate dehydrogenase (EC 1.3.1.12). Genes: ACGLYG10_2440 (A0A1M4S1T4)
  prephenate + NAD(+) = 3-(4-hydroxyphenyl)pyruvate + CO2 + NADH [RHEA:13869]

Pathway: L-tyrosine biosynthesis (amino-acid biosynthesis) in Actinomyces glycerinitolerans.
